Chromatin organisation > nucleosome remodeling > SWI/SNF chromatin remodeling complexes > BAF-type modules > component AN3/GIF
Eragrostis curvula, MapMan bin assignment (PLAZA 5.0)

Identifier: 12.4.1.2.1
Parent bin: Chromatin organisation > nucleosome remodeling > SWI/SNF chromatin remodeling complexes > BAF-type modules

Genes assigned to this bin (1):
- EJB05_04701
